Exchange and demand reactions in Sulfitobacter marinus DSM 23422
Subsystem of EMBL GEMs Sulfitobacter marinus DSM 23422, a genome-scale metabolic model of Sulfitobacter marinus DSM 23422. It holds 126 reactions.

Boundary reactions, extracellular space, both ways: D-Glucose; H2O; 2-Dehydro-D-gluconate; H+; 2-Phosphoglycolate; L-Leucine; 3'-AMP; 3'-cmp; 3'-GMP; 3'-UMP; 4-Aminobenzoate; 4-Hydroxybenzaldehyde; 4-Hydroxybenzoate; L-Alanine; Chloride; Acetaldehyde; Acetate; Choline; Phosphate; Ammonium; D-Alanine; Glycine; L-Threonine; Cys-Gly; N-Acetyl-D-glucosamine(anhydrous)N-Acetylmuramic acid; D Arabinose; Fe3+; L-Lysine; L-Aspartate; Arsenite; Arsenate; Potassium; L-Proline; Methanol; Butanesulfonate; Butyrate (n-C4:0); Benzaldehyde; Calcium; Choline sulfate; Citrate; Magnesium; Mn2+; Co2+; Zinc; Succinate; Formate; Oxalate; CO2; Cu2+; O2; L-Glutamate; Diacetyl; Decanoate (n-C10:0); D-Lactate; Deoxyribose; D-Serine; 1-deoxy-D-xylulose; D-Galacturonate; Ethanol; H2; Fe2+; Enterochelin; Fe-enterobactin; Ferulate; Formamide; Folate; D-Fructose; D-Glucose 1-phosphate; Sn-Glycero-3-phosphoethanolamine; D Galactarate; D-Galactarate; Reduced glutathione; D-Gluconate; D-Glucuronate; Glycine betaine; Glycerol; Guanine; Hydrogen sulfide; L-Histidine; 4-Hydroxyphenylacetate; Hypoxanthine; Hexanoate (n-C6:0); Taurine; Isobutyrate; L-Isoleucine; KDO(2)-lipid IV(A); KDO(2)-lipid (A); Maltoheptaose; D-Mannose 1-phosphate; L-Methionine; Molybdate; Undecaprenyl diphosphate; Methanesulfonate; NMN; Nitrite; Nitrate; Nitric oxide; Undecaprenyl diphosphate galactose-rhamnose-mannose-abequose-acetyl; Octanoate (n-C8:0); Phenylacetic acid; Phthiocerol dimycocerosate A (Mtb); Propionate (n-C3:0); L-Prolinylglycine; Putrescine; Pyruvate; Sulfate; L-Valine; Ribitol; Spermidine; D-Ribose; Salmochelin-S4-Fe-III; Salmochelin-S4; D-Sorbitol; Sulfur; Thiamin; Toluene; Thiosulfate; Undecaprenyl phosphate; Xanthine; D-Xylose.
Boundary reactions, cytosol, leaves the system: 2-Octaprenyl-6-hydroxyphenol; 5'-deoxyribose; Bis-molybdopterin guanine dinucleotide; Heme O; Lipoate (protein bound); Siroheme.